# Cellular respiration > oxidative phosphorylation > NADH dehydrogenase complex > non-core modules > alpha subcomplex > component NDUFA12

Organism: Aquilegia oxysepala
Source: MapMan bin assignment (PLAZA 5.0)

Genes assigned to this bin (1):
- Aqoxy3G02089

Identifier: 2.4.1.4.1.9
Parent bin: Cellular respiration > oxidative phosphorylation > NADH dehydrogenase complex > non-core modules > alpha subcomplex
